L-isoleucine biosynthesis in Jiangella asiatica

Class: Amino-acid biosynthesis. Proteins placed by automatic annotation (unreviewed entries).

Sub-pathway: 2-oxobutanoate from pyruvate
Step 1 of 3: (R)-citramalate synthase (EC 2.3.3.21). Genes: E1269_13540 (A0A4R5DGT6)
  pyruvate + acetyl-CoA + H2O = (3R)-citramalate + CoA + H(+) [RHEA:19045]

Sub-pathway: L-isoleucine from 2-oxobutanoate
Step 1 of 4: acetolactate synthase (EC 2.2.1.6). Genes: E1269_13400 (A0A4R5DCA1), ilvN (E1269_13405, A0A4R5DCS9)
  2 pyruvate + H(+) = (2S)-2-acetolactate + CO2 [RHEA:25249]
Step 2 of 4: ketol-acid reductoisomerase (NADP(+)) (EC 1.1.1.86); ketol-acid reductoisomerase [NAD(P)(+)] (EC 1.1.1.383). Genes: ilvC (E1269_13410, A0A4R5DGZ1)
  (2R)-2,3-dihydroxy-3-methylbutanoate + NADP(+) = (2S)-2-acetolactate + NADPH + H(+) [RHEA:22068]
  (2R,3R)-2,3-dihydroxy-3-methylpentanoate + NADP(+) = (S)-2-ethyl-2-hydroxy-3-oxobutanoate + NADPH + H(+) [RHEA:13493]
Step 3 of 4: dihydroxy-acid dehydratase (EC 4.2.1.9). Genes: ilvD (E1269_22170, A0A4V2Z0T2)
  (2R)-2,3-dihydroxy-3-methylbutanoate = 3-methyl-2-oxobutanoate + H2O [RHEA:24809]
  (2R,3R)-2,3-dihydroxy-3-methylpentanoate = (S)-3-methyl-2-oxopentanoate + H2O [RHEA:27694]
Step 4 of 4: branched-chain-amino-acid transaminase (EC 2.6.1.42). Genes: E1269_13530 (A0A4R5D7Y3)
  L-leucine + 2-oxoglutarate = 4-methyl-2-oxopentanoate + L-glutamate [RHEA:18321]
  L-valine + 2-oxoglutarate = 3-methyl-2-oxobutanoate + L-glutamate [RHEA:24813]
  L-isoleucine + 2-oxoglutarate = (S)-3-methyl-2-oxopentanoate + L-glutamate [RHEA:24801]
